Organism: Manihot esculenta
Source: MapMan bin assignment (MapMan store resource 540)

Genes assigned to this bin (1):
- LOC110629198 (flavonoid 3',5'-hydroxylase 2)

MapMan bin: Secondary metabolism > phenolics > flavonoid biosynthesis > dihydroflavonols > flavonoid 3',5'-hydroxylase
Identifier: 9.2.2.5.2
Parent bin: Secondary metabolism > phenolics > flavonoid biosynthesis > dihydroflavonols
